Citric Acid Cycle in Effusibacillus pohliae DSM 22757
Subsystem of EMBL GEMs Effusibacillus pohliae DSM 22757, a genome-scale metabolic model of Effusibacillus pohliae DSM 22757. It holds 10 reactions and 13 genes.
The model file names no subsystems; reactions are grouped by the subsystem or pathway that their identifiers have in BiGG, VMH, KEGG or MetaCyc, so a group may be only a fragment of its pathway.

1. Oxoglutarate dehydrogenase (dihydrolipoamide S-succinyltransferase), EC 2.3.1.61
   CoA + S Succinyldihydrolipoamide -> Succinyl-CoA + Dihydrolipoamide  (cytosol)

2. Succinyl-CoA synthetase (ADP-forming), EC 6.2.1.5
   ATP + CoA + Succinate <-> ADP + Phosphate + Succinyl-CoA  (cytosol)
   Genes: WP_018132575.1 and WP_018132576.1

3. Fumarase, EC 4.2.1.2
   Fumarate + H2O <-> L-Malate  (cytosol)
   Genes: WP_018132636.1

4. Malate dehydrogenase, EC 1.1.1.37
   L-Malate + NAD+ <-> H+ + NADH + Oxaloacetate  (cytosol)
   Genes: WP_018130450.1 or WP_018132024.1

5. Citrate synthase, EC 2.3.3.3
   Acetyl-CoA + H2O + Oxaloacetate -> Citrate + CoA + H+  (cytosol)
   Genes: WP_018130525.1 or WP_018131216.1

6. Aconitase, EC 4.2.1.3
   Citrate <-> Isocitrate  (cytosol)
   Genes: WP_018131966.1

7. Aconitase (half-reaction B, Isocitrate hydro-lyase), EC 4.2.1.3
   Cis-Aconitate + H2O <-> Isocitrate  (cytosol)
   Genes: WP_018131966.1

8. Isocitrate dehydrogenase (NADP), EC 1.1.1.42
   Isocitrate + NADP+ <-> 2-Oxoglutarate + CO2 + NADPH  (cytosol)
   Genes: WP_018132023.1 or WP_018132692.1

9. Aconitase (half-reaction A, Citrate hydro-lyase), EC 4.2.1.3
   Citrate <-> Cis-Aconitate + H2O  (cytosol)
   Genes: WP_018131966.1

10. Succinate dehydrogenase, EC 1.3.5.1
   FADH2 + Fumarate -> FAD + Succinate  (cytosol)
   Genes: WP_018131000.1 and WP_018131001.1 and WP_018131002.1